Urate degradation in Oceanisphaera profunda

Class: Purine metabolism. Proteins placed by automatic annotation (unreviewed entries).

Sub-pathway: (S)-allantoin from urate
Step 3 of 3: 2-oxo-4-hydroxy-4-carboxy-5-ureidoimidazoline decarboxylase (EC 4.1.1.97). Genes: CBP31_05385 (A0A1Y0D3P9)
  5-hydroxy-2-oxo-4-ureido-2,5-dihydro-1H-imidazole-5-carboxylate + H(+) = (S)-allantoin + CO2 [RHEA:26301]
